Lipoprotein biosynthesis (diacylglyceryl transfer) in Saccharothrix syringae

Class: Protein modification. Proteins placed by automatic annotation (unreviewed entries).

Member: phosphatidylglycerol--prolipoprotein diacylglyceryl transferase (EC 2.5.1.145). Genes: lgt (EKG83_38415, A0A5Q0HA36)
  L-cysteinyl-[prolipoprotein] + a 1,2-diacyl-sn-glycero-3-phospho-(1'-sn-glycerol) = an S-1,2-diacyl-sn-glyceryl-L-cysteinyl-[prolipoprotein] + sn-glycerol 1-phosphate + H(+) [RHEA:56712]
